Organism: Rheinheimera mangrovi LHK132, genome GCF_003990335.1 (Gammaproteobacteria); 7 of 11 orthologous groups of one pathway present.

- Cdd, Cytidine deaminase (COG0295; EC 3.5.4.5): EK374_RS00560 (WP_127019183.1, 140 aa)
  (1) cytidine + H2O + H(+) = uridine + NH4(+). (2) 2'-deoxycytidine + H2O + H(+) = 2'-deoxyuridine + NH4(+)
- Upp, Uracil phosphoribosyltransferase (COG0035; EC 2.4.2.9): EK374_RS06755 (WP_127021327.1, 217 aa)
  UMP + diphosphate = 5-phospho-alpha-D-ribose 1-diphosphate + uracil
- Udk, Uridine kinase (COG0572; EC 2.7.1.48): EK374_RS14180 (WP_127024912.1, 181 aa), EK374_RS15630 (WP_127025492.1, 210 aa)
  (1) uridine + ATP = UMP + ADP + H(+). (2) cytidine + ATP = CMP + ADP + H(+)
- DeoA, Thymidine phosphorylase (COG0213; EC 2.4.2.4): EK374_RS00565 (WP_127019185.1, 438 aa)
  thymidine + phosphate = 2-deoxy-alpha-D-ribose 1-phosphate + thymine
- NrdB, Ribonucleotide reductase beta subunit (COG0208; EC 1.17.4.1): EK374_RS10195 (WP_127022812.1, 376 aa)
  a 2'-deoxyribonucleoside 5'-diphosphate + [thioredoxin]-disulfide + H2O = a ribonucleoside 5'-diphosphate + [thioredoxin]-dithiol
- NrdA, Ribonucleotide reductase alpha subunit (COG0209; EC 1.17.4.1): EK374_RS10200 (WP_127022815.1, 761 aa)
  a 2'-deoxyribonucleoside 5'-diphosphate + [thioredoxin]-disulfide + H2O = a ribonucleoside 5'-diphosphate + [thioredoxin]-dithiol
- Tdk, Thymidine kinase (COG1435; EC 2.7.1.21): EK374_RS07770 (WP_127021694.1, 193 aa)
  thymidine + ATP = dTMP + ADP + H(+)
Not found in this genome: SsnA (COG0402), PyrR (COG2065), Udp (COG2820), URH1 (COG1957)

Pathway or system: Pyrimidine salvage.
